Organism: Paenibacillus contaminans. Proteins placed by automatic annotation (unreviewed entries).

Member: beta-ketoacyl-[acyl-carrier-protein] synthase III (EC 2.3.1.180); branched-chain beta-ketoacyl-[acyl-carrier-protein] synthase (EC 2.3.1.300). Genes: fabH (DQG23_18910, A0A329MJF8), fabH (DQG23_08490, A0A329MQ11)
  malonyl-[ACP] + acetyl-CoA + H(+) = 3-oxobutanoyl-[ACP] + CO2 + CoA [RHEA:12080]
  2-methylpropanoyl-CoA + malonyl-[ACP] + H(+) = 4-methyl-3-oxopentanoyl-[ACP] + CO2 + CoA [RHEA:42268]
  3-methylbutanoyl-CoA + malonyl-[ACP] + H(+) = 5-methyl-3-oxohexanoyl-[ACP] + CO2 + CoA [RHEA:42272]
  (2S)-2-methylbutanoyl-CoA + malonyl-[ACP] + H(+) = (4S)-4-methyl-3-oxohexanoyl-[ACP] + CO2 + CoA [RHEA:42276]
Member: 3-oxoacyl-[acyl-carrier-protein] reductase (EC 1.1.1.100). Genes: DQG23_18920 (A0A329MJ41)
  a (3R)-hydroxyacyl-[ACP] + NADP(+) = a 3-oxoacyl-[ACP] + NADPH + H(+) [RHEA:17397]
Member: beta-ketoacyl-[acyl-carrier-protein] synthase I (EC 2.3.1.41); beta-ketoacyl-[acyl-carrier-protein] synthase II (EC 2.3.1.179). Genes: fabF (DQG23_18930, A0A329MMQ7), fabF (DQG23_16930, A0A329MN50)
  a fatty acyl-[ACP] + malonyl-[ACP] + H(+) = a 3-oxoacyl-[ACP] + holo-[ACP] + CO2 [RHEA:22836]
  (9Z)-hexadecenoyl-[ACP] + malonyl-[ACP] + H(+) = 3-oxo-(11Z)-octadecenoyl-[ACP] + holo-[ACP] + CO2 [RHEA:55040]
Other members. Genes: accB (DQG23_25510, A0A329MG79), acpP (DQG23_18925, A0A329MK09)

Pathway: fatty acid biosynthesis (lipid metabolism) in Paenibacillus contaminans.
